L-methionine biosynthesis via salvage pathway in Aspergillus awamori

Class: Amino-acid biosynthesis. Proteins placed by automatic annotation (unreviewed entries).

Sub-pathway: S-methyl-5-thio-alpha-D-ribose 1-phosphate from S-methyl-5'-thioadenosine (phosphorylase route)
Step 1 of 1: S-methyl-5'-thioadenosine phosphorylase (EC 2.4.2.28). Genes: AAWM_03497 (A0A401KMX7)
  S-methyl-5'-thioadenosine + phosphate = 5-(methylsulfanyl)-alpha-D-ribose 1-phosphate + adenine [RHEA:11852]

Sub-pathway: L-methionine from S-methyl-5-thio-alpha-D-ribose 1-phosphate
Step 1 of 6: S-methyl-5-thioribose-1-phosphate isomerase (EC 5.3.1.23). Genes: MRI1 (AAWM_05195, A0A401KSN3)
  5-(methylsulfanyl)-alpha-D-ribose 1-phosphate = 5-(methylsulfanyl)-D-ribulose 1-phosphate [RHEA:19989]
Step 2 of 6: methylthioribulose 1-phosphate dehydratase (EC 4.2.1.109). Genes: MDE1 (AAWM_09350, A0A401L4N8)
  5-(methylsulfanyl)-D-ribulose 1-phosphate = 5-methylsulfanyl-2,3-dioxopentyl phosphate + H2O [RHEA:15549]
Step 5 of 6: acireductone dioxygenase (Fe(2+)-requiring) (EC 1.13.11.54); acireductone dioxygenase (Ni(2+)-requiring) (EC 1.13.11.53). Genes: ADI1 (AAWM_10848, A0A401L8R6)
  1,2-dihydroxy-5-(methylsulfanyl)pent-1-en-3-one + O2 = 4-methylsulfanyl-2-oxobutanoate + formate + 2 H(+) [RHEA:24504]
  1,2-dihydroxy-5-(methylsulfanyl)pent-1-en-3-one + O2 = 3-(methylsulfanyl)propanoate + CO + formate + 2 H(+) [RHEA:14161]
